Tricarboxylic acid cycle in Ligilactobacillus equi DPC 6820

Class: Carbohydrate metabolism. Proteins placed by automatic annotation (unreviewed entries).

Sub-pathway: (S)-malate from fumarate
Step 1 of 1: fumarate hydratase (EC 4.2.1.2). Genes: fumC (LEQ_2176, V7HVU2)
  (S)-malate = fumarate + H2O [RHEA:12460]
